# Taurine and hypotaurine metabolism - Thermacetogenium phaeum
KEGG pathway tpz00430
Organism: Thermacetogenium phaeum (Prokaryotes > Bacteria > Clostridia > Thermacetogenium)
The steps and any description are KEGG's general ones. This genome's genes are matched to them by orthology.
Class: Metabolism > Metabolism of other amino acids

Phosphate acetyltransferase-acetate kinase pathway, acetyl-CoA => acetate (module M00579, complete in this genome)
1. Acetyl-CoA <=> Acetyl phosphate. Acetyl-CoA + Orthophosphate <=> CoA + Acetyl phosphate (R00230, EC 2.3.1.8). Catalysed by phosphate acetyltransferase: pta (Tph_c10080).
2. Acetyl phosphate <=> Acetate. ATP + Acetate <=> ADP + Acetyl phosphate (R00315, EC 2.7.2.1). Catalysed by acetate kinase: ackA (Tph_c10090).

Modules complete in this genome
Phosphate acetyltransferase-acetate kinase pathway, acetyl-CoA => acetate (M00579)
